Organism: Aegilops tauschii
Source: MapMan bin assignment (PLAZA 5.0)

Genes assigned to this bin (2):
- AET2Gv20052600
- AET5Gv20893800

MapMan bin: Nutrient uptake > sulfur assimilation > sulfate assimilation > ATP sulfurylase (APS)
Identifier: 25.2.1.1
Parent bin: Nutrient uptake > sulfur assimilation > sulfate assimilation
